plastoquinol-9 biosynthesis I

Organism: Hordeum vulgare subsp. vulgare
Source: BarleyCyc enzyme list, placed on PMN pathways by enzyme name (computationally predicted pathway/genome database)

Reactions in order:
1. 3-(4-hydroxyphenyl)pyruvate + dioxygen => CO2 + homogentisate (EC 1.13.11.27; 4-HYDROXYPHENYLPYRUVATE-DIOXYGENASE-RXN)
   enzyme: 4-hydroxyphenylpyruvate dioxygenase, encoded by HORVU.MOREX.r3.6HG0567270
2. all-trans-nonaprenyl diphosphate + homogentisate + H+ => 2-methyl-6-all-trans-nonaprenyl-1,4-benzoquinol + CO2 + diphosphate (EC 2.5.1.117; RXN-2761)
   enzyme: homogentisate solanyltransferase, encoded by HORVU.MOREX.r3.2HG0124070, HORVU.MOREX.r3.7HG0745460, HORVU.MOREX.r3.7HG0745470, HORVU.MOREX.r3.1HG0080260, HORVU.MOREX.r3.6HG0593040
3. S-adenosyl-L-methionine + 2-methyl-6-all-trans-nonaprenyl-1,4-benzoquinol => plastoquinol-9 + S-adenosyl-L-homocysteine + H+ (EC 2.1.1.295; RXN-2762)
   enzyme: 2-methyl-6-solanyl-1,4-benzoquinone methyltransferase, encoded by HORVU.MOREX.r3.3HG0326950, HORVU.MOREX.r3.4HG0332840, HORVU.MOREX.r3.5HG0427400, HORVU.MOREX.r3.6HG0598740

Genes (10): HORVU.MOREX.r3.6HG0567270, HORVU.MOREX.r3.2HG0124070, HORVU.MOREX.r3.7HG0745460, HORVU.MOREX.r3.7HG0745470, HORVU.MOREX.r3.1HG0080260, HORVU.MOREX.r3.6HG0593040, HORVU.MOREX.r3.3HG0326950, HORVU.MOREX.r3.4HG0332840, HORVU.MOREX.r3.5HG0427400, HORVU.MOREX.r3.6HG0598740

Identifier: PWY-1581
Synonyms: plastoquinone biosynthesis I; plastoquinone-9 biosynthesis I; plastoquinol biosynthesis I
Pathway class: Plastoquinol Biosynthesis
Part of: superpathway of plastoquinol biosynthesis
Evidence in the reference record: computational, experimental
References: PMID 11959123, 20400515

Summary (from the reference record of this pathway):
Plastoquinone, like ubiquinone, is a benzoquinone electron carrier. Plastoquinone is a member of the photosynthetic electron transport chain and is also a cofactor involved in the desaturation of phytoene in the synthesis of carotenoid, a photosynthetic pigment. It is found in higher plants, cyanobacteria and red, brown and green algae. Plastoquinone was isolated originally in in 1946 from alfalfa, but was not identified at the time. It was rediscovered in 1959 and its structure described in the same year (see [PMID 7022156]). The pathway for the biosynthesis of plastoquinone in plants starts with 3-(4-hydroxyphenyl)pyruvate, which is converted to homogentisate. homogentisate is a branching point in the formation of plastoquinones and tocopherols. The committed step in plastoquinone biosynthesis is condensation of homogentisate and all-trans-nonaprenyl diphosphate, which is catalyzed by homogentisate solanyltransferase. A different enzyme (homogentisate phytyltransferase) catalyzes the condensation of homogentisate with phytyl diphosphate, the committed step for biosynthesis of tocopherols (see vitamin E biosynthesis (tocopherols)). There is some indication that the pathway for plastoquinone biosynthesis in cyanobacteria may be different than that of plants. Inactivation of the cyanobacterial MONOMER-13901, which catalyzes the conversion of 3-(4-hydroxyphenyl)pyruvate to homogentisate, while abolishing tocopherol biosynthesis, had no effect on the synthesis of plastoquinone [PMID 12123828]. This finding suggests that plastoquinone may be synthesized in cyanobacteria by a different pathway. However, such an alternative pathway has not been described.
